LPS lipid A biosynthesis in Cryobacterium psychrophilum

Class: Bacterial outer membrane biogenesis. Proteins placed by automatic annotation (unreviewed entries).

Member: glucosamine-1-phosphate N-acetyltransferase (EC 2.3.1.157); UDP-N-acetylglucosamine diphosphorylase (EC 2.7.7.23). Genes: glmU (E3T53_15280, A0A4Y8KLJ1)
  alpha-D-glucosamine 1-phosphate + acetyl-CoA = N-acetyl-alpha-D-glucosamine 1-phosphate + CoA + H(+) [RHEA:13725]
  N-acetyl-alpha-D-glucosamine 1-phosphate + UTP + H(+) = UDP-N-acetyl-alpha-D-glucosamine + diphosphate [RHEA:13509]
